Organism: Azomonas agilis. Proteins placed by automatic annotation (unreviewed entries).

Sub-pathway: UDP-N-acetyl-alpha-D-glucosamine from N-acetyl-alpha-D-glucosamine 1-phosphate
Step 1 of 1: UDP-N-acetylglucosamine diphosphorylase (EC 2.7.7.23); glucosamine-1-phosphate N-acetyltransferase (EC 2.3.1.157). Genes: glmU (LX59_01000, A0A562IYF9)
  N-acetyl-alpha-D-glucosamine 1-phosphate + UTP + H(+) = UDP-N-acetyl-alpha-D-glucosamine + diphosphate [RHEA:13509]
  alpha-D-glucosamine 1-phosphate + acetyl-CoA = N-acetyl-alpha-D-glucosamine 1-phosphate + CoA + H(+) [RHEA:13725]

Pathway: UDP-N-acetyl-alpha-D-glucosamine biosynthesis (nucleotide-sugar biosynthesis) in Azomonas agilis.
